MapMan bin: Phytohormone action > brassinosteroid > biosynthesis > steroid 3-dehydrogenase (CPD)
Species: Malus domestica
Database: MapMan bin assignment (PLAZA 5.0)
Identifier: 11.3.1.2
Parent bin: Phytohormone action > brassinosteroid > biosynthesis

Genes assigned to this bin (2):
- MD01G1152100
- MD07G1220800
